# Graft-versus-host disease - Antechinus flavipes (yellow-footed antechinus)
KEGG pathway afz05332
Organism: Antechinus flavipes (yellow-footed antechinus) (Eukaryotes > Animals > Mammals > other Metatheria)
The steps and any description are KEGG's general ones. This genome's genes are matched to them by orthology.
Class: Human Diseases > Immune disease

Interactions and regulation (reference wiring, genes placed by orthology)
  Key: -> activation, -| inhibition, => induced expression, =| repressed expression, --- binding, -+- dissociation, ..> indirect effect, -/- lost interaction, ... state change.
  FASLG -> FAS
  CD80 -> CD28

Genes
  127549370: granzyme B(G,H)-like [K01353; EC 3.4.21.79]
  127549371: granzyme-like protein 1 [K01353; EC 3.4.21.79]
  TNF (127559172): tumor necrosis factor superfamily, member 2 [K03156]
  IL1A (127547604): interleukin-1 alpha isoform X1 [K04383]
  FASLG (127562897): tumor necrosis factor ligand superfamily member 6 isoform X1 [K04389]
  FAS (127552171): LOW QUALITY PROTEIN: tumor necrosis factor receptor superfamily member 6 [K04390]
  IL1B (127547601): interleukin 1 beta [K04519]
  IFNG (127564234): interferon gamma [K04687]
  CD80 (127554105): T-lymphocyte activation antigen CD80 [K05412]
  127541142: interleukin 2 [K05429]
  CD28 (127553204): T-cell-specific surface glycoprotein CD28 [K06470]
  127561112: BOLA class I histocompatibility antigen, alpha chain BL3-7-like [K06751]
  127561627: DLA class I histocompatibility antigen, A9/A9 alpha chain-like isoform X1 [K06751]
  127561629: patr class I histocompatibility antigen, B-2 alpha chain-like isoform X1 [K06751]
  127561733: class I histocompatibility antigen, Gogo-OKO alpha chain-like isoform X1 [K06751]
  127538517: LOW QUALITY PROTEIN: HLA class II histocompatibility antigen, DP beta 1 chain-like [K06752]
  127561110: HLA class II histocompatibility antigen, DR alpha chain [K06752]
  127561115: class II histocompatibility antigen, M beta 1 chain [K06752]
  127561116: HLA class II histocompatibility antigen, DM alpha chain [K06752]
  127561739: H-2 class II histocompatibility antigen, E-S beta chain-like isoform X1 [K06752]
  127561741: H-2 class II histocompatibility antigen, E-S beta chain-like [K06752]
  127561747: SLA class II histocompatibility antigen, DQ haplotype D beta chain-like isoform X1 [K06752]
  PRF1 (127552079): perforin-1 [K07818]
